# Migut.J01780 targets

Organism: Mimulus guttatus
Source: PlantRegMap
Method: promoter motif matches that lie in conserved elements or pass the FunTFBS conservation filter

Targets with a functional binding site (FunTFBS) (593):
Migut.J01776, Migut.E00591, Migut.H00076, Migut.J01033, Migut.A00518, Migut.H02301, Migut.E00741, Migut.N03139, Migut.F01468, Migut.I00362, Migut.M01433, Migut.L01987, Migut.D02032, Migut.D00625, Migut.N03345, Migut.M00776, Migut.E00492, Migut.K01421, Migut.A00115, Migut.D00346, Migut.L00552, Migut.L01148, Migut.D00589, Migut.M00679, Migut.H01332,
Migut.M00043, Migut.K00167, Migut.L01805, Migut.I00256, Migut.J00548, Migut.B01783, Migut.A01094, Migut.A00386, Migut.L02055, Migut.A00696, Migut.N01927, Migut.F01731, Migut.D01132, Migut.H02317, Migut.D01859, Migut.N00241, Migut.N00653, Migut.B01402, Migut.J00492, Migut.A01243, Migut.H02413, Migut.L01802, Migut.H02203, Migut.C00015, Migut.K00309,
Migut.N00833, Migut.J00473, Migut.L00673, Migut.B00449, Migut.H01153, Migut.C01167, Migut.K00863, Migut.L02007, Migut.D01400, Migut.H00304, Migut.N01039, Migut.H02234, Migut.L01567, Migut.N03217, Migut.M01029, Migut.J00062, Migut.B01377, Migut.A00928, Migut.B01829, Migut.A01156, Migut.G00820, Migut.E01679, Migut.H02031, Migut.J01777, Migut.D02447,
Migut.M01175, Migut.G00656, Migut.G00084, Migut.K00438, Migut.B00826, Migut.J00266, Migut.M01521, Migut.C00629, Migut.H02074, Migut.H02462, Migut.L00742, Migut.E00205, Migut.J00274, Migut.I00289, Migut.N01617, Migut.F02029, Migut.L00324, Migut.C00645, Migut.B00397, Migut.N02311, Migut.E01496, Migut.I00290, Migut.A00505, Migut.J01703, Migut.I00564,
Migut.M00429, Migut.L00049, Migut.G00442, Migut.D00310, Migut.D01498, Migut.M00933, Migut.N00619, Migut.A00610, Migut.H02124, Migut.M01174, Migut.H01964, Migut.A00078, Migut.H01158, Migut.A00809, Migut.K00229, Migut.J01607, Migut.N03003, Migut.N00593, Migut.N02321, Migut.C00308, Migut.B00751, Migut.F00775, Migut.G00163, Migut.K00837, Migut.A00146,
Migut.E01179, Migut.K01228, Migut.F01416, Migut.N03056, Migut.G00017, Migut.H01221, Migut.C00205, Migut.H00252, Migut.M00138, Migut.D02368, Migut.L01320, Migut.H02157, Migut.N01105, Migut.I00910, Migut.C00905, Migut.N03193, Migut.K00406, Migut.M01002, Migut.A00799, Migut.C00045, Migut.L01548, Migut.E00980, Migut.L01079, Migut.I00134, Migut.J01692,
Migut.N01340, Migut.N02708, Migut.N02854, Migut.A00960, Migut.J01327, Migut.M01126, Migut.I00105, Migut.D01758, Migut.D01895, Migut.F01092, Migut.E01260, Migut.N02316, Migut.I01002, Migut.N02754, Migut.N03055, Migut.G01250, Migut.O00609, Migut.C00981, Migut.B01404, Migut.H02364, Migut.A00516, Migut.N02233, Migut.D00596, Migut.B00888, Migut.L00450,
Migut.J01156, Migut.A00370, Migut.J01495, Migut.N02443, Migut.H01334, Migut.J00588, Migut.J01155, Migut.N01421, Migut.B01490, Migut.F01635, Migut.H00785, Migut.M00629, Migut.H01162, Migut.L01860, Migut.N03285, Migut.K00238, Migut.I00764, Migut.B01515, Migut.M00643, Migut.M01687, Migut.F01736, Migut.L00166, Migut.M00421, Migut.K01372, Migut.N02631,
Migut.N02310, Migut.D01578, Migut.K01028, Migut.G00119, Migut.L01524, Migut.O00263, Migut.M00886, Migut.J00476, Migut.D00294, Migut.B00139, Migut.D00938, Migut.B01514, Migut.G00367, Migut.B01845, Migut.L00744, Migut.I00861, Migut.K00578, Migut.D00591, Migut.B01493, Migut.K01288, Migut.N01943, Migut.I00217, Migut.I00018, Migut.D02454, Migut.K00230,
Migut.E01441, Migut.B01220, Migut.H01219, Migut.K01218, Migut.H01205, Migut.N00459, Migut.B00996, Migut.N00632, Migut.A00433, Migut.N00952, Migut.D02303, Migut.N01835, Migut.E01016, Migut.B01423, Migut.C01288, Migut.C01309, Migut.E01584, Migut.F01882, Migut.I00051, Migut.M01767, Migut.N02407, Migut.N00133, Migut.H00464, Migut.N00733, Migut.E00974,
Migut.M00319, Migut.I00378, Migut.N01237, Migut.K00407, Migut.L00414, Migut.B00312, Migut.A01220, Migut.M01121, Migut.B01032, Migut.I00765, Migut.N03302, Migut.J00599, Migut.D01324, Migut.C00195, Migut.M00295, Migut.N02194, Migut.B01364, Migut.A00122, Migut.B00351, Migut.L01425, Migut.N01574, Migut.D02064, Migut.D02358, Migut.A01240, Migut.N02990,
Migut.D02394, Migut.J00591, Migut.O00179, Migut.D01674, Migut.D01082, Migut.J00592, Migut.A00986, Migut.D00928, Migut.E00659, Migut.D01060, Migut.H01150, Migut.H01517, Migut.G00344, Migut.B01651, Migut.B01238, Migut.N02439, Migut.L00799, Migut.M01885, Migut.G00806, Migut.J00295, Migut.H02272, Migut.H01576, Migut.B00243, Migut.L00109, Migut.H01746,
Migut.N02177, Migut.N00598, Migut.F00198, Migut.F01919, Migut.D02521, Migut.A00176, Migut.M00309, Migut.B00761, Migut.H02358, Migut.J00430, Migut.B00586, Migut.E01715, Migut.L01865, Migut.O00610, Migut.J00546, Migut.D02299, Migut.L01728, Migut.I00293, Migut.E01296, Migut.C00713, Migut.F00794, Migut.L01816, Migut.H01152, Migut.C00974, Migut.J01766,
Migut.D00109, Migut.K00458, Migut.H01929, Migut.N01162, Migut.M00485, Migut.B00704, Migut.E01095, Migut.A00921, Migut.B01587, Migut.I01024, Migut.D00511, Migut.B00398, Migut.F01162, Migut.B00661, Migut.D01469, Migut.K01380, Migut.H00604, Migut.D02350, Migut.N02571, Migut.M01688, Migut.H00644, Migut.N01024, Migut.K00650, Migut.L01101, Migut.O00215,
Migut.E00498, Migut.O00440, Migut.G00303, Migut.B00578, Migut.H00337, Migut.B01672, Migut.C00206, Migut.I00037, Migut.H02212, Migut.O00351, Migut.K01377, Migut.M00059, Migut.H00395, Migut.E01281, Migut.E00403, Migut.H02463, Migut.N01465, Migut.A00227, Migut.F01759, Migut.C01102, Migut.B00210, Migut.N00825, Migut.K00806, Migut.C00301, Migut.N02395,
Migut.J00915, Migut.N02392, Migut.D01891, Migut.C01341, Migut.C00787, Migut.F01846, Migut.J01443, Migut.N02670, Migut.G01248, Migut.B00310, Migut.C00978, Migut.D02008, Migut.A00200, Migut.J00793, Migut.J01241, Migut.F00550, Migut.D01069, Migut.B00782, Migut.B01565, Migut.O00198, Migut.N03303, Migut.O00406, Migut.N00768, Migut.O00304, Migut.J01269,
Migut.H00187, Migut.H01341, Migut.L01833, Migut.J01290, Migut.C00966, Migut.F01977, Migut.M01220, Migut.E00428, Migut.F01082, Migut.I00294, Migut.C01105, Migut.N01444, Migut.N01320, Migut.A00047, Migut.K01515, Migut.N01233, Migut.H02302, Migut.A01081, Migut.G01305, Migut.I00763, Migut.A01200, Migut.H00602, Migut.L00112, Migut.I01023, Migut.B00366,
Migut.B00488, Migut.C00814, Migut.H01726, Migut.F00688, Migut.N03218, Migut.M00817, Migut.H00591, Migut.C00029, Migut.I00912, Migut.N02833, Migut.H01916, Migut.M00721, Migut.B00716, Migut.M01740, Migut.E00699, Migut.G00734, Migut.F00274, Migut.C01106, Migut.M01482, Migut.N00724, Migut.B01175, Migut.I00044, Migut.I00106, Migut.L01793, Migut.A01207,
Migut.G00791, Migut.E00402, Migut.B01720, Migut.C00028, Migut.N03172, Migut.D02533, Migut.N00139, Migut.H02486, Migut.E01779, Migut.M00062, Migut.D01957, Migut.K00376, Migut.I00871, Migut.F01709, Migut.H00594, Migut.N01532, Migut.N03273, Migut.J00407, Migut.N02751, Migut.B01813, Migut.D01277, Migut.N01512, Migut.J01532, Migut.A00077, Migut.H00245,
Migut.B01835, Migut.J01127, Migut.H02030, Migut.L01535, Migut.H00208, Migut.N01140, Migut.H01914, Migut.M00609, Migut.H01010, Migut.F00779, Migut.F00346, Migut.M01932, Migut.C00041, Migut.K00219, Migut.G00422, Migut.L01282, Migut.D02578, Migut.N00862, Migut.N02232, Migut.E00302, Migut.O00340, Migut.L00770, Migut.K00156, Migut.I00241, Migut.B00129,
Migut.D01964, Migut.N01353, Migut.N02853, Migut.D00680, Migut.K01516, Migut.J01314, Migut.L01815, Migut.N01771, Migut.K00010, Migut.F00268, Migut.O00588, Migut.E01788, Migut.I00520, Migut.I00108, Migut.B01165, Migut.D02342, Migut.J01670, Migut.N02414, Migut.A00385, Migut.F00230, Migut.K00083, Migut.B01642, Migut.L00580, Migut.C00834, Migut.O00326,
Migut.N01466, Migut.C00783, Migut.N01152, Migut.F00827, Migut.E01420, Migut.K01043, Migut.H00491, Migut.B00991, Migut.C00612, Migut.D02291, Migut.N00652, Migut.D01611, Migut.H02502, Migut.E00879, Migut.H02222, Migut.I00849, Migut.D01529, Migut.H00234, Migut.J01753, Migut.L01619, Migut.H02388, Migut.N00032, Migut.C00511, Migut.L01737, Migut.B01111,
Migut.F01961, Migut.I01073, Migut.E01007, Migut.M00475, Migut.N00362, Migut.D02300, Migut.H01859, Migut.D00136, Migut.E00408, Migut.N00135, Migut.M01599, Migut.L00089, Migut.H02320, Migut.H01440, Migut.E01777, Migut.D01886, Migut.N00089, Migut.C00739, Migut.F00278, Migut.F00353, Migut.E00511, Migut.N00337, Migut.L01388, Migut.I00279, Migut.D00966,
Migut.N00450, Migut.C00980, Migut.L01160, Migut.J00272, Migut.J01374, Migut.M01106, Migut.H02266, Migut.E00594, Migut.F01440, Migut.H00117, Migut.E00655, Migut.H00756, Migut.J00208, Migut.B01558, Migut.A01241, Migut.M01525, Migut.M00511, Migut.A01072

Targets with a motif in a conserved element (1088):
Migut.M00296, Migut.K01466, Migut.F02074, Migut.H00792, Migut.H01847, Migut.O00434, Migut.I00913, Migut.E00092, Migut.C00855, Migut.G00242, Migut.N00397, Migut.K00627, Migut.B01197, Migut.D00731, Migut.L01568, Migut.C01010, Migut.J00715, Migut.M00716, Migut.N01480, Migut.L00203, Migut.B01064, Migut.N02380, Migut.B01269, Migut.J01757, Migut.L01058,
Migut.D00992, Migut.D02486, Migut.D00577, Migut.N03290, Migut.M00071, Migut.L00541, Migut.G00630, Migut.F01000, Migut.E01564, Migut.N00519, Migut.N01612, Migut.A00486, Migut.D01037, Migut.M01319, Migut.B01705, Migut.K00308, Migut.C00412, Migut.B01418, Migut.J00623, Migut.D00696, Migut.G00187, Migut.D02083, Migut.M00799, Migut.J01096, Migut.E01731,
Migut.D00493, Migut.E00413, Migut.B00493, Migut.N01215, Migut.L01357, Migut.I00593, Migut.J01560, Migut.F00277, Migut.F00432, Migut.J00082, Migut.M00341, Migut.L00244, Migut.G00629, Migut.E00845, Migut.K00690, Migut.M01921, Migut.I01216, Migut.B01555, Migut.B00518, Migut.I00567, Migut.F01438, Migut.N02168, Migut.J00205, Migut.F00586, Migut.C00562,
Migut.N01279, Migut.N01976, Migut.H00852, Migut.N02828, Migut.F01381, Migut.B00436, Migut.D00375, Migut.I00549, Migut.D00734, Migut.H02151, Migut.K00453, Migut.H00312, Migut.E01399, Migut.E00482, Migut.J01756, Migut.F00591, Migut.M01617, Migut.M00666, Migut.I01132, Migut.D01264, Migut.M01414, Migut.F00701, Migut.O00428, Migut.H00233, Migut.D00223,
Migut.D01199, Migut.N01311, Migut.B01424, Migut.A00390, Migut.N00763, Migut.M00477, Migut.E00662, Migut.M00082, Migut.H02482, Migut.A00968, Migut.J00409, Migut.F02135, Migut.K00096, Migut.F01788, Migut.B01400, Migut.L01086, Migut.B01084, Migut.J01270, Migut.F01660, Migut.J00916, Migut.G00276, Migut.M00311, Migut.K00687, Migut.C00897, Migut.J01219,
Migut.F00255, Migut.N00472, Migut.F01876, Migut.D00273, Migut.N02434, Migut.D02178, Migut.N00770, Migut.N02431, Migut.E00186, Migut.K00565, Migut.B00288, Migut.K00897, Migut.M01589, Migut.F00728, Migut.M00636, Migut.L00516, Migut.A00061, Migut.E00079, Migut.G00660, Migut.M01709, Migut.M01653, Migut.B01370, Migut.N01822, Migut.N01829, Migut.K00552,
Migut.K00856, Migut.J00059, Migut.M00063, Migut.J00782, Migut.L00520, Migut.E00592, Migut.M00454, Migut.L00528, Migut.D00758, Migut.E00630, Migut.E00851, Migut.E01529, Migut.D01139, Migut.D00420, Migut.D00715, Migut.H01108, Migut.F00833, Migut.G00354, Migut.M00576, Migut.D00828, Migut.F00697, Migut.E01271, Migut.N03257, Migut.M00025, Migut.I00682,
Migut.N01659, Migut.D02389, Migut.L00100, Migut.B01156, Migut.F00620, Migut.H02075, Migut.M00317, Migut.O00563, Migut.M01976, Migut.D00239, Migut.K01440, Migut.K00531, Migut.O00616, Migut.C00699, Migut.O00410, Migut.L01447, Migut.A00199, Migut.K00115, Migut.C00937, Migut.L00509, Migut.N00196, Migut.C00991, Migut.E00939, Migut.D02459, Migut.N03043,
Migut.B00447, Migut.I01126, Migut.G00760, Migut.J01525, Migut.B01000, Migut.M01742, Migut.I01176, Migut.N03321, Migut.D01942, Migut.K00787, Migut.F01820, Migut.D02543, Migut.O00024, Migut.O00278, Migut.H01601, Migut.D00451, Migut.N02957, Migut.J00373, Migut.A00842, Migut.A00293, Migut.J01345, Migut.H01078, Migut.H00653, Migut.N01209, Migut.N00065,
Migut.F01857, Migut.C00622, Migut.J00918, Migut.A00624, Migut.K00053, Migut.E00843, Migut.B00881, Migut.H02309, Migut.D00592, Migut.J01580, Migut.M00088, Migut.G00143, Migut.H02371, Migut.B01650, Migut.N02626, Migut.M00563, Migut.G00389, Migut.E00672, Migut.C00268, Migut.J00978, Migut.M00315, Migut.J01030, Migut.G01151, Migut.K00470, Migut.N01535,
Migut.H01026, Migut.K00734, Migut.E00306, Migut.H00232, Migut.D00601, Migut.N03112, Migut.A00648, Migut.O00599, Migut.G00109, Migut.K00580, Migut.G01285, Migut.K01137, Migut.D00767, Migut.L01649, Migut.K01392, Migut.L01985, Migut.H00482, Migut.D00526, Migut.C00678, Migut.D00222, Migut.B01537, Migut.L00671, Migut.G00150, Migut.F01133, Migut.O00439,
Migut.N00644, Migut.N01247, Migut.L00276, Migut.B00315, Migut.J00099, Migut.I00182, Migut.L00473, Migut.G00861, Migut.K00758, Migut.B00562, Migut.N00473, Migut.L00502, Migut.C00785, Migut.K00754, Migut.K00057, Migut.N00192, Migut.A00752, Migut.H02521, Migut.A00597, Migut.E01637, Migut.E00136, Migut.N02710, Migut.F01124, Migut.D00491, Migut.N02240,
Migut.H02327, Migut.D02575, Migut.N01821, Migut.F00467, Migut.L00243, Migut.E01077, Migut.C01152, Migut.N01717, Migut.K00054, Migut.D00721, Migut.D00559, Migut.G00555, Migut.L01378, Migut.C00418, Migut.F01190, Migut.C00216, Migut.J00982, Migut.N01933, Migut.D02319, Migut.C00687, Migut.M01332, Migut.E00696, Migut.J01468, Migut.M01989, Migut.B00581,
Migut.N01644, Migut.H01572, Migut.I00734, Migut.L00136, Migut.A00330, Migut.N00762, Migut.D01450, Migut.G01234, Migut.E00686, Migut.F01111, Migut.J01099, Migut.B00291, Migut.N02281, Migut.B01137, Migut.F01771, Migut.I00724, Migut.I00683, Migut.H02055, Migut.H01319, Migut.N00643, Migut.N01649, Migut.K00272, Migut.L01488, Migut.F00121, Migut.E01386,
Migut.E01412, Migut.C00621, Migut.F00838, Migut.L01977, Migut.M01565, Migut.N01596, Migut.F00137, Migut.N00183, Migut.I00580, Migut.G00317, Migut.C00796, Migut.F00765, Migut.H01007, Migut.K01054, Migut.N02198, Migut.D00228, Migut.L00047, Migut.L00318, Migut.C01055, Migut.F00836, Migut.J00057, Migut.D00287, Migut.K00724, Migut.H00379, Migut.B00473,
Migut.I00749, Migut.H01923, Migut.D01617, Migut.A00502, Migut.D01269, Migut.D00562, Migut.C01378, Migut.L00994, Migut.N00415, Migut.F01070, Migut.F01006, Migut.C01129, Migut.H01400, Migut.E00542, Migut.M00320, Migut.I00693, Migut.E00297, Migut.H00863, Migut.N02452, Migut.B01454, Migut.H00677, Migut.N02020, Migut.E00069, Migut.C00236, Migut.L00214,
Migut.E01716, Migut.J01856, Migut.D01581, Migut.H00242, Migut.D01397, Migut.E00441, Migut.E01219, Migut.N03272, Migut.J00986, Migut.L01877, Migut.M00874, Migut.H01578, Migut.E00657, Migut.H00409, Migut.B00234, Migut.E00367, Migut.N01094, Migut.N00669, Migut.F00661, Migut.L00975, Migut.N00344, Migut.B00810, Migut.M00903, Migut.J01655, Migut.D01601,
Migut.J00238, Migut.D02049, Migut.H02375, Migut.C00090, Migut.B00390, Migut.J00458, Migut.A01100, Migut.J00849, Migut.N02911, Migut.O00419, Migut.B00453, Migut.L01656, Migut.E00671, Migut.K00325, Migut.J01660, Migut.F00100, Migut.H00571, Migut.H01804, Migut.C01379, Migut.L01571, Migut.D00379, Migut.N00287, Migut.E01671, Migut.D01071, Migut.F01093,
Migut.O00407, Migut.E01408, Migut.H00432, Migut.F01890, Migut.N02044, Migut.M00768, Migut.I00263, Migut.C00791, Migut.C00327, Migut.L00498, Migut.M01670, Migut.J01508, Migut.D00352, Migut.H01117, Migut.A00095, Migut.D01534, Migut.B00345, Migut.A00042, Migut.B01373, Migut.F00640, Migut.C00904, Migut.H00526, Migut.N01174, Migut.N00922, Migut.M01234,
Migut.H02376, Migut.I01087, Migut.C00351, Migut.N01224, Migut.B00793, Migut.N01942, Migut.M01011, Migut.K01297, Migut.L01683, Migut.G00127, Migut.F00071, Migut.J00305, Migut.F01536, Migut.I00999, Migut.N01703, Migut.L00521, Migut.B00645, Migut.M00053, Migut.O00244, Migut.L00344, Migut.D01452, Migut.B00964, Migut.L01511, Migut.N01744, Migut.E00853,
Migut.F01718, Migut.K00176, Migut.G00909, Migut.B00623, Migut.J00902, Migut.G00584, Migut.M00914, Migut.B00651, Migut.F00227, Migut.G00252, Migut.H00446, Migut.G00262, Migut.M01520, Migut.L00638, Migut.K00737, Migut.D02478, Migut.F00826, Migut.J01477, Migut.F01686, Migut.J01204, Migut.K01057, Migut.G00259, Migut.H01992, Migut.I00883, Migut.B00245,
Migut.G00759, Migut.A00720, Migut.M00022, Migut.L00497, Migut.M01013, Migut.B00880, Migut.N02837, Migut.A00215, Migut.D02315, Migut.F00524, Migut.E00802, Migut.L00559, Migut.D00829, Migut.N00200, Migut.F01702, Migut.L01390, Migut.N00031, Migut.F00636, Migut.E00642, Migut.E01156, Migut.H00362, Migut.K00735, Migut.O00005, Migut.N00798, Migut.M00391,
Migut.K01283, Migut.E01475, Migut.L00639, Migut.C01099, Migut.F01664, Migut.B01800, Migut.F00501, Migut.H00264, Migut.A00552, Migut.N00225, Migut.O00450, Migut.F01698, Migut.H00631, Migut.L00603, Migut.N01423, Migut.D00229, Migut.J01839, Migut.C00264, Migut.F00683, Migut.L01621, Migut.F01023, Migut.D01690, Migut.J01476, Migut.I00435, Migut.E01643,
Migut.H01556, Migut.E01582, Migut.D00013, Migut.B01438, Migut.A00854, Migut.H01970, Migut.O00339, Migut.B00118, Migut.K00335, Migut.H00411, Migut.H01827, Migut.M01750, Migut.H01477, Migut.N01860, Migut.C00303, Migut.O00424, Migut.N03322, Migut.L01043, Migut.J01422, Migut.C00633, Migut.M00149, Migut.E01381, Migut.L01834, Migut.F00097, Migut.H01481,
Migut.F00163, Migut.G00350, Migut.M00645, Migut.L01385, Migut.H00174, Migut.O00564, Migut.L01526, Migut.I00692, Migut.I00751, Migut.E00304, Migut.L00759, Migut.H01387, Migut.F00452, Migut.B01905, Migut.D00730, Migut.D01138, Migut.I01067, Migut.J00064, Migut.J00387, Migut.H01023, Migut.N02958, Migut.C01276, Migut.M00424, Migut.F00425, Migut.H02339,
Migut.D01999, Migut.H01094, Migut.K01470, Migut.K01280, Migut.D02145, Migut.I00533, Migut.K00018, Migut.B00100, Migut.N01864, Migut.H02237, Migut.O00582, Migut.H00014, Migut.B00963, Migut.B00329, Migut.G01145, Migut.G00900, Migut.F00421, Migut.J01855, Migut.J00439, Migut.J01136, Migut.K00225, Migut.J01836, Migut.E01540, Migut.H01119, Migut.H00982,
Migut.M01992, Migut.D01108, Migut.E01015, Migut.A00145, Migut.B01532, Migut.B01411, Migut.G00492, Migut.E00901, Migut.H01274, Migut.C01119, Migut.F00257, Migut.N02123, Migut.K00136, Migut.G00387, Migut.N01479, Migut.J01467, Migut.L02048, Migut.J00317, Migut.N02640, Migut.C01307, Migut.L00672, Migut.H00538, Migut.H00204, Migut.E00706, Migut.N02154,
Migut.M01562, Migut.E00238, Migut.H01607, Migut.N03137, Migut.J01595, Migut.B01319, Migut.N00923, Migut.E01356, Migut.J01051, Migut.H00666, Migut.H00684, Migut.I00074, Migut.N03162, Migut.N00721, Migut.H01854, Migut.M01834, Migut.N03091, Migut.O00224, Migut.N02079, Migut.L01738, Migut.N02037, Migut.D00376, Migut.D02052, Migut.A00973, Migut.A00788,
Migut.L01392, Migut.L01373, Migut.A00173, Migut.K00766, Migut.L00302, Migut.D00105, Migut.I00519, Migut.M00123, Migut.H01941, Migut.C00960, Migut.F00788, Migut.G00572, Migut.F00276, Migut.D00381, Migut.K00264, Migut.L00373, Migut.I00231, Migut.F00126, Migut.G00268, Migut.D01023, Migut.J01609, Migut.H00795, Migut.H01024, Migut.I00406, Migut.F00183,
Migut.I00569, Migut.F00792, Migut.N00944, Migut.N02503, Migut.D00418, Migut.C00155, Migut.L01236, Migut.N00911, Migut.D02063, Migut.D01986, Migut.L01588, Migut.E01279, Migut.N01185, Migut.D01888, Migut.H02369, Migut.D00144, Migut.K01281, Migut.M00159, Migut.N02205, Migut.E00203, Migut.J01369, Migut.E01124, Migut.A00830, Migut.N00471, Migut.F01793,
Migut.A00936, Migut.C00544, Migut.E01022, Migut.M00246, Migut.N02243, Migut.L01821, Migut.H01652, Migut.N00530, Migut.G00476, Migut.K01156, Migut.E00990, Migut.M00472, Migut.C00353, Migut.N00637, Migut.M00642, Migut.L00782, Migut.K00015, Migut.G00953, Migut.B00097, Migut.N03207, Migut.C00959, Migut.F00681, Migut.M00444, Migut.H00851, Migut.F01859,
Migut.I00474, Migut.J01360, Migut.L01415, Migut.F01800, Migut.C00632, Migut.A00090, Migut.C00848, Migut.C00841, Migut.H02395, Migut.H01915, Migut.N02831, Migut.K01044, Migut.M01097, Migut.H01760, Migut.M00314, Migut.H01403, Migut.N01468, Migut.A00693, Migut.A00147, Migut.C00898, Migut.K00655, Migut.K00519, Migut.J00620, Migut.N00081, Migut.K01277,
Migut.O00603, Migut.G00040, Migut.D01630, Migut.E01565, Migut.D00573, Migut.N01315, Migut.D00459, Migut.J01737, Migut.C00234, Migut.G00453, Migut.D01137, Migut.M00089, Migut.H00864, Migut.N01987, Migut.M00919, Migut.B00598, Migut.D00499, Migut.F02108, Migut.G00155, Migut.D00305, Migut.C00175, Migut.L00258, Migut.J00724, Migut.E00073, Migut.J01684,
Migut.M00122, Migut.H01754, Migut.N02931, Migut.C01113, Migut.M00517, Migut.F01783, Migut.M00765, Migut.D01396, Migut.O00597, Migut.N03281, Migut.E00576, Migut.B00800, Migut.D00457, Migut.N02437, Migut.K00924, Migut.F01715, Migut.N01014, Migut.N03258, Migut.H01881, Migut.L01615, Migut.D00826, Migut.N01483, Migut.G00499, Migut.D00714, Migut.E00133,
Migut.J00845, Migut.H02043, Migut.I01051, Migut.N02788, Migut.L01065, Migut.H00484, Migut.H00402, Migut.E01207, Migut.G00808, Migut.I00725, Migut.J01782, Migut.H01528, Migut.L01916, Migut.M01428, Migut.E01160, Migut.G00673, Migut.M01626, Migut.G00500, Migut.G00376, Migut.H00322, Migut.D02340, Migut.J00273, Migut.J00750, Migut.M01621, Migut.N02610,
Migut.F01076, Migut.M00668, Migut.E00735, Migut.J01232, Migut.H00724, Migut.M01304, Migut.J01859, Migut.F00254, Migut.J00977, Migut.K00045, Migut.A00118, Migut.N02672, Migut.N03191, Migut.E00071, Migut.C01285, Migut.J00436, Migut.D02025, Migut.B00230, Migut.D01509, Migut.N00150, Migut.N03187, Migut.D00062, Migut.N02689, Migut.N02725, Migut.D00012,
Migut.M00598, Migut.K00528, Migut.D01073, Migut.H02170, Migut.D02162, Migut.J00788, Migut.K00468, Migut.N02012, Migut.E01651, Migut.H00483, Migut.J00047, Migut.D02512, Migut.E01020, Migut.A00585, Migut.E01017, Migut.H00647, Migut.E01227, Migut.H01018, Migut.J00719, Migut.H02437, Migut.K00426, Migut.N02053, Migut.H00540, Migut.N00030, Migut.N01664,
Migut.N00860, Migut.M01571, Migut.M00729, Migut.F01086, Migut.N00184, Migut.H01876, Migut.J00637, Migut.M00836, Migut.F00619, Migut.J00842, Migut.C00987, Migut.J00183, Migut.D01236, Migut.M00262, Migut.I00229, Migut.N00368, Migut.F00876, Migut.G00894, Migut.N01331, Migut.B00558, Migut.H01976, Migut.A00756, Migut.C01275, Migut.O00235, Migut.D01086,
Migut.G00902, Migut.F01614, Migut.B00389, Migut.H01949, Migut.B01420, Migut.L01313, Migut.N01365, Migut.N02090, Migut.K00586, Migut.K00052, Migut.L00582, Migut.N03232, Migut.H01509, Migut.L00886, Migut.L01741, Migut.C00778, Migut.I00779, Migut.D00292, Migut.D01379, Migut.F01473, Migut.D01892, Migut.N02298, Migut.G00646, Migut.N02875, Migut.C00169,
Migut.M01116, Migut.N03328, Migut.N00318, Migut.H01558, Migut.L01766, Migut.F01136, Migut.G00339, Migut.H01372, Migut.G00890, Migut.L01512, Migut.H00990, Migut.M00306, Migut.A01205, Migut.M00640, Migut.O00568, Migut.N02461, Migut.M00916, Migut.N01945, Migut.I00196, Migut.L00496, Migut.L00888, Migut.D00460, Migut.N01051, Migut.M00010, Migut.I00748,
Migut.L00819, Migut.C00552, Migut.O00150, Migut.B01376, Migut.K01473, Migut.H00173, Migut.B00662, Migut.I00342, Migut.E00813, Migut.M00240, Migut.I00243, Migut.J00908, Migut.E00926, Migut.H02514, Migut.F00130, Migut.D02159, Migut.A00828, Migut.F00599, Migut.C00918, Migut.J01818, Migut.A00909, Migut.N00753, Migut.H01132, Migut.M01598, Migut.N00635,
Migut.H02120, Migut.C00262, Migut.L00821, Migut.G00573, Migut.H00415, Migut.B00075, Migut.I01025, Migut.M00920, Migut.D01829, Migut.B01703, Migut.N00703, Migut.L00561, Migut.N03065, Migut.J00260, Migut.J01332, Migut.A00301, Migut.L01394, Migut.D00308, Migut.K00310, Migut.N01263, Migut.D01276, Migut.L00048, Migut.E01421, Migut.J00048, Migut.K01145,
Migut.B01241, Migut.M01244, Migut.K00074, Migut.N00521, Migut.M00547, Migut.I01197, Migut.N00711, Migut.A01107, Migut.H01606, Migut.D00724, Migut.F00014, Migut.D01517, Migut.H00660, Migut.O00573, Migut.B00104, Migut.J01602, Migut.N02242, Migut.F00295, Migut.J00545, Migut.D01024, Migut.H01118, Migut.E00525, Migut.B00710, Migut.E01371, Migut.H00209,
Migut.B00543, Migut.K00762, Migut.L01835, Migut.I00772, Migut.L00579, Migut.F02054, Migut.A00214, Migut.F00693, Migut.O00574, Migut.M00142, Migut.K00615, Migut.D00605, Migut.M00115
